RNA polymerase in Streptomyces griseus sub griseus NBRC 13350

Genome GCF_000010605.1 (Actinomycetota); 6 of 16 orthologous groups present.

- RpoB, DNA-directed RNA polymerase, beta subunit/140 kD subunit (COG0085): SGR_RS14175 (WP_003966995.1, 1161 aa)
- RpoC, DNA-directed RNA polymerase, beta' subunit/160 kD subunit (COG0086): SGR_RS14170 (WP_003966994.1, 1299 aa)
- RpoD, DNA-directed RNA polymerase, sigma subunit (sigma70/sigma32) (COG0568): SGR_RS08315 (WP_003965769.1, 514 aa), SGR_RS21240 (WP_003968470.1, 333 aa), SGR_RS25250 (WP_003969331.1, 363 aa)
- RpoE, DNA-directed RNA polymerase specialized sigma subunit, sigma24 family (COG1595): SGR_RS00365 (WP_042495211.1, 267 aa), SGR_RS01095 (WP_012377640.1, 312 aa), SGR_RS01460 (WP_012377695.1, 534 aa), SGR_RS01495 (WP_003964187.1, 195 aa), SGR_RS03445 (WP_003964598.1, 190 aa), SGR_RS03675 (WP_012378051.1, 299 aa), SGR_RS04210 (WP_012378133.1, 186 aa), SGR_RS07995 (WP_012378680.1, 215 aa), SGR_RS11020 (WP_012379071.1, 162 aa), SGR_RS11350 (WP_012379111.1, 218 aa), SGR_RS11715 (WP_172595271.1, 253 aa), SGR_RS12985 (WP_003966765.1, 268 aa), SGR_RS13045 (WP_012379349.1, 342 aa), SGR_RS13180 (WP_012379371.1, 252 aa), SGR_RS13430 (WP_012379404.1, 434 aa), SGR_RS13620 (WP_003966888.1, 191 aa), SGR_RS13805 (WP_012379452.1, 214 aa), SGR_RS14815 (WP_012379567.1, 169 aa), SGR_RS15140 (WP_219205581.1, 181 aa), SGR_RS15950 (WP_030704621.1, 166 aa), SGR_RS16680 (WP_075025223.1, 220 aa), SGR_RS17690 (WP_042498524.1, 314 aa), SGR_RS17835 (WP_012380021.1, 187 aa), SGR_RS18260 (WP_012380077.1, 238 aa), SGR_RS19360 (WP_012380228.1, 680 aa), SGR_RS20160 (WP_003968236.1, 169 aa), SGR_RS20480 (WP_012380373.1, 223 aa), SGR_RS20620 (WP_003968333.1, 258 aa), SGR_RS21195 (WP_012380476.1, 238 aa), SGR_RS21405 (WP_012380510.1, 503 aa), SGR_RS25070 (WP_012381034.1, 288 aa), SGR_RS29360 (WP_012381586.1, 194 aa), SGR_RS29810 (WP_012381647.1, 190 aa), SGR_RS31130 (WP_032774014.1, 209 aa), SGR_RS31315 (WP_012381827.1, 294 aa)
- RpoZ, DNA-directed RNA polymerase, subunit K/omega (COG1758): SGR_RS30250 (WP_003970369.1, 90 aa)
- FliA, DNA-directed RNA polymerase specialized sigma subunit (COG1191): SGR_RS03520 (WP_012378022.1, 300 aa), SGR_RS05975 (WP_012378394.1, 292 aa), SGR_RS09155 (WP_003965944.1, 278 aa), SGR_RS11170 (WP_030702836.1, 309 aa), SGR_RS17590 (WP_003967685.1, 292 aa), SGR_RS17595 (WP_003967686.1, 288 aa), SGR_RS22190 (WP_003968691.1, 323 aa), SGR_RS32220 (WP_012381950.1, 264 aa), SGR_RS33250 (WP_003970969.1, 293 aa), SGR_RS34080 (WP_012382245.1, 290 aa)
Not found in this genome: RpoA (COG0202), RpoE (COG3343), RpoEps (COG5503), RpoF (COG1460), RpoN (COG1508), RPB5 (COG2012), RPB7 (COG1095), RPB9 (COG1594), RPB11 (COG1761), RPC10 (COG1996)
